One subsystem of ecModel_batch (Yeast-Species-GEMs, ec_Naumovozyma_castellii_GEM), a genome-scale metabolic model of Naumovozyma castellii: 4 reactions and 6 genes.

1. phosphofructokinase (No1)
   ATP + D-fructose 6-phosphate + 7.7809e-07 prot_G0VGB3 -> ADP + D-fructose 1,6-bisphosphate + H+  (cytoplasm)
   Genes: PFK1

2. phosphofructokinase (s7p) (No1)
   ATP + sedoheptulose 7-phosphate + 7.7809e-07 prot_G0VGB3 -> ADP + H+ + sedoheptulose 1,7-bisphosphate  (cytoplasm)
   Genes: PFK1

3. enolase, EC 4.2.1.11
   2-phospho-D-glyceric acid -> H2O + phosphoenolpyruvate  (cytoplasm)
   Genes: NCAS0C05630 or ENO1 or ENO2 or ERR3 or ERR1

4. enolase (reversible), EC 4.2.1.11
   H2O + phosphoenolpyruvate -> 2-phospho-D-glyceric acid  (cytoplasm)
   Genes: NCAS0C05630 or ENO1 or ENO2 or ERR3 or ERR1

Genes: NCAS0C05630, ENO1, ENO2, ERR3, ERR1, PFK1

Subsystem: RNA degradation